Pathway: Transcriptional misregulation in cancer - Bubalus bubalis (water buffalo)
KEGG pathway bbub05202
Organism: Bubalus bubalis (water buffalo) (Eukaryotes > Animals > Mammals > Artiodactyla)
The steps and any description are KEGG's general ones. This genome's genes are matched to them by orthology.
Class: Human Diseases > Cancer: overview

[Interactions and regulation (reference wiring, genes placed by orthology)]
SP1 binds ZBTB17.
CEBPA induces expression of PER2.
LYL1 binds TCF3.
SPI1 induces expression of CD14, 102396526 [ITGAM] and FCGR1A.
SIN3A binds NCOR1.
NFKBIZ binds NFKB1/RELA.

[Genes]
HPGD (102414891): 15-hydroxyprostaglandin dehydrogenase [NAD(+)] isoform X1 [K00069; EC 1.1.1.141]
FUT8 (102406226): alpha-(1,6)-fucosyltransferase [K00717; EC 2.4.1.68]
ELANE (102411920): neutrophil elastase [K01327; EC 3.4.21.37]
PLAT (102398577): tissue-type plasminogen activator [K01343; EC 3.4.21.68]
PLAU (102406987): urokinase-type plasminogen activator isoform X1 [K01348; EC 3.4.21.73]
102411756: mast cell protease 1A-like [K01353; EC 3.4.21.79]
112580796: duodenase-1-like [K01353; EC 3.4.21.79]
MMP3 (102413066): stromelysin-1 [K01394; EC 3.4.24.17]
MMP9 (102414528): matrix metalloproteinase-9 [K01403; EC 3.4.24.35]
WNT16 (102404380): protein Wnt-16 [K01558]
BAX (102400076): apoptosis regulator BAX isoform X1 [K02159]
BCL2A1 (102395403): bcl-2-related protein A1 [K02162]
CDK9 (102392709): cyclin-dependent kinase 9 [K02211; EC 2.7.11.22, 2.7.11.23]
NFKB1 (102403930): nuclear factor NF-kappa-B p105 subunit isoform X2 [K02580]
NGFR (102413808): tumor necrosis factor receptor superfamily member 16 [K02583]
PER2 (102407269): period circadian protein homolog 2 isoform X1 [K02633]
CD40 (102395805): tumor necrosis factor receptor superfamily member 5 isoform X2 [K03160]
TRAF1 (102399965): TNF receptor-associated factor 1 isoform X1 [K03172]
NTRK1 (102402551): high affinity nerve growth factor receptor isoform X2 [K03176; EC 2.7.10.1]
ETV6 (102397175): transcription factor ETV6 isoform X2 [K03211]
POLK (102395618): DNA polymerase kappa isoform X3 [K03511; EC 2.7.7.7]
ELK4 (102403895): ETS domain-containing protein Elk-4 [K04376]
MYC (102402664): myc proto-oncogene protein isoform X1 [K04377]
IL1R2 (102401594): interleukin-1 receptor type 2 [K04387]
TGFBR2 (102415303): TGF-beta receptor type-2 isoform X1 [K04388; EC 2.7.11.30]
CD14 (102399257): monocyte differentiation antigen CD14 isoform X1 [K04391]
GADD45A (102401934): growth arrest and DNA damage-inducible protein GADD45 alpha [K04402]
GADD45B (102410115): growth arrest and DNA damage-inducible protein GADD45 beta [K04402]
GADD45G (102410587): growth arrest and DNA damage-inducible protein GADD45 gamma [K04402]
TP53 (102402069): cellular tumor antigen p53 isoform X1 [K04451]
DDIT3 (102405069): DNA damage-inducible transcript 3 protein [K04452]
102403823: protein max-like [K04453]
MAX (102407719): protein max isoform X1 [K04453]
MEF2C (102391990): myocyte-specific enhancer factor 2C isoform X1 [K04454]
102411013: bcl-2-like protein 1 [K04570]
BCL2L1 (102416581): bcl-2-like protein 1 [K04570]
NCOR1 (102399672): nuclear receptor corepressor 1 isoform X13 [K04650]
SMAD1 (102414251): mothers against decapentaplegic homolog 1 [K04676]
SP1 (102392142): transcription factor Sp1 isoform X1 [K04684]
ATM (102399207): serine-protein kinase ATM isoform X2 [K04728; EC 2.7.11.1]
RELA (102397938): transcription factor P65 [K04735]
IL3 (102413882): interleukin-3 precursor [K04736]
102391873: interleukin 2 receptor beta [K05069]
102392192: interleukin 2 receptor beta [K05069]
IGF1R (102403092): insulin-like growth factor 1 receptor isoform X2 [K05087; EC 2.7.10.1]
CSF1R (102414145): macrophage colony-stimulating factor 1 receptor isoform X1 [K05090; EC 2.7.10.1]
FLT3 (102402092): receptor-type tyrosine-protein kinase FLT3 isoform X1 [K05092; EC 2.7.10.1]
FLT1 (102410059): vascular endothelial growth factor receptor 1 isoform X2 [K05096; EC 2.7.10.1]
MET (102393442): hepatocyte growth factor receptor isoform X2 [K05099; EC 2.7.10.1]
GRIA3 (102399596): glutamate receptor 3 isoform X2 [K05199]
IL6 (102415101): interleukin-6 isoform X1 [K05405]
CD86 (102406557): T-lymphocyte activation antigen CD86 isoform X2 [K05413]
CSF2 (102413568): granulocyte-macrophage colony-stimulating factor precursor [K05427]
IGF1 (102392528): insulin-like growth factor I isoform X6 [K05459]
PTK2 (102389136): focal adhesion kinase 1 isoform X16 [K05725; EC 2.7.10.2]
PTCRA (102394727): pre T-cell antigen receptor alpha [K06056]
HDAC2 (102400806): histone deacetylase 2 [K06067; EC 3.5.1.98]
HDAC1 (102407100): histone deacetylase 1 isoform X1 [K06067; EC 3.5.1.98]
102396526: integrin alpha-M [K06461]
FCGR1A (102410120): LOW QUALITY PROTEIN: high affinity immunoglobulin gamma Fc receptor I [K06498]
PROM1 (102403425): prominin-1 isoform X2 [K06532]
TSPAN7 (102403540): tetraspanin-7 [K06571]
ITGB7 (102396110): integrin beta-7 isoform X2 [K06590]
CDKN2C (102396473): cyclin-dependent kinase 4 inhibitor C [K06622]
CDKN1B (102406138): cyclin-dependent kinase inhibitor 1B [K06624]
CDKN1A (102403077): cyclin-dependent kinase inhibitor 1 [K06625]
CCNA2 (102398715): cyclin-A2 [K06627]
CCNA1 (102408087): cyclin-A1 [K06627]
MDM2 (102401535): E3 ubiquitin-protein ligase Mdm2 isoform X2 [K06643; EC 2.3.2.27]
112582609: immunoglobulin heavy chain [K06856]
112582664: immunoglobulin heavy chain [K06856]
FOXO1 (102396402): forkhead box protein O1 [K07201]
HHEX (102390282): hematopoietically-expressed homeobox protein HHEX [K08024]
RUNX1 (102392702): runt-related transcription factor 1 isoform X4 [K08367]
RXRA (102404333): retinoic acid receptor RXR-alpha isoform X1 [K08524]
RXRB (102408491): retinoic acid receptor RXR-beta isoform X1 [K08525]
RXRG (102401292): retinoic acid receptor RXR-gamma isoform X1 [K08526]
RARA (102412210): retinoic acid receptor alpha isoform X1 [K08527]
NR4A3 (102415846): nuclear receptor subfamily 4 group A member 3 isoform X1 [K08559]
CDK14 (102413465): cyclin-dependent kinase 14 isoform X1 [K08821; EC 2.7.11.22]
BMP2K (102399427): BMP-2-inducible protein kinase isoform X3 [K08854; EC 2.7.11.1]
MAF (102405473): transcription factor Maf isoform X2 [K09035]
ATF1 (102400838): cyclic AMP-dependent transcription factor ATF-1 isoform X1 [K09053]
CEBPA (102410413): CCAAT/enhancer-binding protein alpha [K09055]
TCF3 (102415632): transcription factor E2-alpha isoform X1 [K09063]
TFE3 (102404675): transcription factor E3 isoform X1 [K09105]
MYCN (102390362): N-myc proto-oncogene protein [K09109]
KMT2A (102401126): histone-lysine N-methyltransferase 2A isoform X10 [K09186; EC 2.1.1.354]
WT1 (102392350): Wilms tumor protein isoform X1 [K09234]
REL (102398775): proto-oncogene C-Rel isoform X1 [K09254]
RUNX2 (102416200): runt-related transcription factor 2 isoform X2 [K09278]
HMGA2 (102395784): high mobility group protein HMGI-C isoform X2 [K09283]
PAX8 (102391536): paired box protein Pax-8 isoform X6 [K09293]
ZEB1 (102404361): zinc finger E-box-binding homeobox 1 isoform X1 [K09299]
TLX1 (102389200): T-cell leukemia homeobox protein 1 isoform X1 [K09340]
PBX1 (102389977): pre-B-cell leukemia transcription factor 1 isoform X2 [K09355]
PAX7 (102395507): paired box protein Pax-7 isoform X2 [K09381]
PAX3 (102408537): paired box protein Pax-3 [K09381]
PAX5 (102389474): paired box protein Pax-5 isoform X3 [K09383]
ETV1 (102403580): ETS translocation variant 1 isoform X1 [K09431]
ERG (102391239): transcriptional regulator ERG isoform X5 [K09435]
FLI1 (102390718): Friend leukemia integration 1 transcription factor isoform X2 [K09436]
FEV (102406052): protein FEV [K09437]
SPI1 (102398044): transcription factor PU.1 isoform X1 [K09438]
MITF (102399004): microphthalmia-associated transcription factor isoform X4 [K09455]
TMPRSS2 (102409077): transmembrane protease serine 2 [K09633; EC 3.4.21.122]
CXCL8 (102412933): interleukin-8 precursor [K10030]
CEBPB (102401454): CCAAT/enhancer-binding protein beta [K10048]
CEBPE (102402846): CCAAT/enhancer-binding protein epsilon [K10051]
RUNX1T1 (102390205): protein CBFA2T1 isoform X3 [K10053]
PML (102394614): protein PML [K10054; EC 2.3.2.-]
ZBTB16 (102399156): zinc finger and BTB domain-containing protein 16 [K10055]
JUP (102395630): junction plakoglobin [K10056]
IGFBP3 (102395071): insulin-like growth factor-binding protein 3 [K10138]
DDB2 (102390671): DNA damage-binding protein 2 isoform X4 [K10140]
CCND2 (102410004): G1/S-specific cyclin-D2 [K10151]
ZBTB17 (102396778): zinc finger and BTB domain-containing protein 17 isoform X1 [K10500]
102388997: T cell receptor alpha chain V region [K10784]
MPO (102404921): myeloperoxidase [K10789; EC 1.11.2.2]
102389804: histone H3.3-like [K11253]
102394835: histone H3.1-like [K11253]
102395477: uncharacterized protein LOC102395477 [K11253]
102395983: histone H3.3C-like [K11253]
102396450: histone H3.3A-like [K11253]
102399019: histone H3.3A-like [K11253]
102400013: histone H3.1 [K11253]
102401017: histone H3.3A [K11253]
102402179: histone H3.3C [K11253]
102406199: histone H3.3A [K11253]
102410667: histone H3.1 [K11253]
102410792: histone H3.3A-like [K11253]
102411789: histone H3 [K11253]
102411988: uncharacterized protein LOC102411988 isoform X3 [K11253]
H3-4 (102412183): histone H3.1 [K11253]
102413645: uncharacterized protein LOC102413645 [K11253]
102414060: histone H3 [K11253]
102414136: histone H3.3A [K11253]
102414870: histone H3.3A-like [K11253]
102416610: histone H3.1 [K11253]
112582190: histone H3.3A-like [K11253]
112587898: histone H3.1 [K11253]
123330296: histone H3.3A-like [K11253]
123333987: histone H3 [K11253]
123464546: uncharacterized protein LOC123464546 [K11253]
123464785: histone H3.3A-like [K11253]
SUPT3H (102415654): transcription initiation protein SPT3 homolog isoform X1 [K11313]
NSD2 (102389379): histone-lysine N-methyltransferase NSD2 isoform X1 [K11424; EC 2.1.1.357]
DOT1L (102405560): histone-lysine N-methyltransferase, H3 lysine-79 specific isoform X8 [K11427; EC 2.1.1.360]
KDM6A (102400345): lysine-specific demethylase 6A isoform X1 [K11447; EC 1.14.11.68]
JMJD1C (102396049): probable JmjC domain-containing histone demethylation protein 2C isoform X8 [K11449; EC 1.14.11.-]
BMI1 (102401299): polycomb complex protein BMI-1 [K11459]
SIN3A (102408660): paired amphipathic helix protein Sin3a [K11644]
DDX5 (102388941): probable ATP-dependent RNA helicase DDX5 [K12823; EC 5.6.2.7]
FUS (102397686): RNA-binding protein FUS isoform X2 [K13098]
PRCC (102403408): proline-rich protein PRCC [K13105]
102394434: LOW QUALITY PROTEIN: RNA-binding protein EWS-like [K13209]
102399452: RNA-binding protein EWS-like [K13209]
EWSR1 (102405454): RNA-binding protein EWS isoform X4 [K13209]
112583627: LOW QUALITY PROTEIN: RNA-binding protein EWS-like [K13209]
BAK1 (102403948): bcl-2 homologous antagonist/killer [K14021]
NFKBIZ (102397695): NF-kappa-B inhibitor zeta isoform X1 [K14242]
TAF15 (102392949): TATA-binding protein-associated factor 2N isoform X3 [K14651]
MEN1 (102415673): menin isoform X1 [K14970]
AFF1 (102399437): AF4/FMR2 family member 1 isoform X3 [K15184]
MLLT1 (102389275): protein ENL isoform X2 [K15187]
MLLT3 (102397851): protein AF-9 isoform X1 [K15187]
CCNT2 (102390997): cyclin-T2 isoform X2 [K15188]
CCNT1 (102408516): cyclin-T1 isoform X2 [K15188]
SLC45A3 (102402494): solute carrier family 45 member 3 [K15379]
ARNT2 (102398885): aryl hydrocarbon receptor nuclear translocator 2 isoform X3 [K15589]
ETV4 (102407598): ETS translocation variant 4 isoform X1 [K15592]
ETV5 (102411617): ETS translocation variant 5 [K15593]
LYL1 (123466186): protein lyl-1 [K15604]
KLF3 (102411487): Krueppel-like factor 3 [K15605]
TLX3 (102409810): T-cell leukemia homeobox protein 3 [K15607]
PBX3 (102407943): pre-B-cell leukemia transcription factor 3 isoform X1 [K15610]
LMO2 (102411752): rhombotin-2 [K15612]
MEIS1 (102398914): homeobox protein Meis1 isoform X1 [K15613]
SIX1 (102392668): homeobox protein SIX1 [K15614]
SIX4 (102392999): homeobox protein SIX4 isoform X2 [K15615]
EYA1 (102393277): eyes absent homolog 1 isoform X2 [K15616; EC 3.1.3.48]
LDB1 (102392829): LIM domain-binding protein 1 [K15617]
BCL6 (102393660): B-cell lymphoma 6 protein [K15618]
SPINT1 (102397807): Kunitz-type protease inhibitor 1 [K15619]
BAIAP3 (102413932): BAI1-associated protein 3 [K15621]
MLF1 (102402467): myeloid leukemia factor 1 [K15622]
SS18L1 (102411017): calcium-responsive transactivator isoform X1 [K15623]
SS18 (102413662): protein SSXT isoform X4 [K15623]
NUPR1 (102407385): nuclear protein 1 [K15626]
ASPSCR1 (102406391): tether containing UBX domain for GLUT4 [K15627]
BIRC3 (102394110): baculoviral IAP repeat-containing protein 3 isoform X1 [K16060]
102394850: baculoviral IAP repeat-containing protein 2/3 [K16060]
HOXA10 (102413833): homeobox protein Hox-A10 [K17443]
ID2 (102400083): DNA-binding protein inhibitor ID-2 [K17693]
DUSP6 (102391799): dual specificity protein phosphatase 6 isoform X1 [K21946; EC 3.1.3.16, 3.1.3.48]
HOXA9 (102409662): homeobox protein Hox-A9 [K21950]
HOXA11 (102414154): homeobox protein Hox-A11 [K21951]
BCL11B (102399557): B-cell lymphoma/leukemia 11B isoform X1 [K22046]
